Inorganic Ion Transport and Metabolism in Zobellia uliginosa MAR 2009 138
Subsystem of EMBL GEMs Zobellia uliginosa MAR 2009 138, a genome-scale metabolic model of Zobellia uliginosa MAR 2009 138. It holds 27 reactions and 13 genes.
The model file names no subsystems; reactions are grouped by the subsystem or pathway that their identifiers have in BiGG, VMH, KEGG or MetaCyc, so a group may be only a fragment of its pathway.

1. Aerobactin reductase (ARBTNR3)
   2 Aerobactin + Reduced riboflavin → 2 Aerobactin minus Fe3 + 2 Fe2+ + 2 H+ + Riboflavin  (cytosol)

2. Aerobactin secretion (to periplasm) (ARBTNtpp)
   Aerobactin minus Fe3 [cytosol] + H+ [periplasm] → H+ [cytosol] + Aerobactin minus Fe3 [periplasm]

3. Arsenate reductase (ASR), EC 1.20.4.1
   Arsenate + 2 Reduced glutathione → Arsenite + Oxidized glutathione + H2O  (cytosol)
   Genes: WP_038233261.1

4. Calcium / sodium antiporter (1:1) (CAt6pp)
   Calcium [cytosol] + Sodium [periplasm] ⇌ Sodium [cytosol] + Calcium [periplasm]
   Genes: WP_038238651.1

5. Cadmium (+2) transport in via permease (no H+) (CD2tpp)
   Cadmium [periplasm] → Cadmium [cytosol]
   Genes: WP_038237251.1

6. Chloride transport out via proton antiport (2:1) (periplasm) (CLt3_2pp)
   H+ [cytosol] + 2 Chloride [periplasm] → 2 Chloride [cytosol] + H+ [periplasm]
   Genes: WP_038237212.1

7. Cobalt transport in via permease (no H+) (COBALT2tpp)
   Co2+ [periplasm] → Co2+ [cytosol]
   Genes: WP_038237251.1

8. Copper transport in via permease (no H+) (CU2tpp)
   Cu2+ [periplasm] → Cu2+ [cytosol]
   Genes: WP_038237251.1

9. Iron (II) transport via ABC system (periplasm) (FE2abcpp)
   ATP [cytosol] + H2O [cytosol] + Fe2+ [periplasm] → ADP [cytosol] + Fe2+ [cytosol] + H+ [cytosol] + Phosphate [cytosol]
   Genes: WP_038237270.1

10. Iron (+2) transport in via permease (no H+) (FE2tpp)
   Fe2+ [periplasm] → Fe2+ [cytosol]
   Genes: WP_038237251.1

11. Fe-enterobactin transport via ABC system (periplasm) (FEENTERabcpp), EC 3.6.3.34
   ATP [cytosol] + H2O [cytosol] + Fe-enterobactin [periplasm] → ADP [cytosol] + Fe-enterobactin [cytosol] + H+ [cytosol] + Phosphate [cytosol]

12. Fe-enterobactin reduction (Fe(III)-unloading) (FEENTERR3)
   2 Fe-enterobactin + Reduced riboflavin → 2 Enterochelin + 2 Fe2+ + 2 H+ + Riboflavin  (cytosol)

13. Enterochelin transport (secretion periplasm) (FEENTERtex)
   Enterochelin [periplasm] + H+ [periplasm] → H+ [cytosol] + Enterochelin [extracellular space]

14. Magnesium (Mg+2) ABC transporter (ubtake, periplasm) (MG2uabcpp), EC 3.6.3.2
   ATP [cytosol] + H2O [cytosol] + Magnesium [periplasm] → ADP [cytosol] + H+ [cytosol] + Magnesium [cytosol] + Phosphate [cytosol]
   Genes: WP_038236002.1

15. Manganese transport in via permease (no H+) (MN2tpp)
   Mn2+ [periplasm] → Mn2+ [cytosol]
   Genes: WP_038237251.1

16. Sodium transport out via proton antiport (cytoplasm to periplasm) (NAt3pp)
   Sodium [cytosol] + H+ [periplasm] → H+ [cytosol] + Sodium [periplasm]
   Genes: WP_038233750.1 or WP_038236686.1

17. Ammonia reversible transport (periplasm) (NH4tpp)
   Ammonium [periplasm] ⇌ Ammonium [cytosol]
   Genes: none (spontaneous)

18. O2 transport via diffusion (periplasm) (O2tpp)
   O2 [periplasm] ⇌ O2 [cytosol]
   Genes: none (spontaneous)

19. Salmochelin S4 Fe III transport via ABC system periplasm (SALCHS4FEabcpp)
   ATP [cytosol] + H2O [cytosol] + Salmochelin-S4-Fe-III [periplasm] → ADP [cytosol] + H+ [cytosol] + Phosphate [cytosol] + Salmochelin-S4-Fe-III [cytosol]

20. Salmochelin S4 Fe III reduction Fe III unloading (SALCHS4FER3)
   Reduced riboflavin + 2 Salmochelin-S4-Fe-III → 2 Fe2+ + 2 H+ + Riboflavin + 2 Salmochelin-S4  (cytosol)

21. Salmochelin S4 transport secretion periplasm (SALCHS4tex)
   H+ [periplasm] + Salmochelin-S4 [periplasm] → H+ [cytosol] + Salmochelin-S4 [extracellular space]

22. Sulfate transport in via proton symport (periplasm to cytoplasm) (SO4t2pp)
   H+ [periplasm] + Sulfate [periplasm] → H+ [cytosol] + Sulfate [cytosol]

23. Thiosulfate transport via ABC system (periplasm) (TSULabcpp), EC 3.6.3.25
   ATP [cytosol] + H2O [cytosol] + Thiosulfate [periplasm] → ADP [cytosol] + H+ [cytosol] + Phosphate [cytosol] + Thiosulfate [cytosol]

24. Potassium transport in via proton symport (periplasm) (Kt2pp)
   H+ [periplasm] + Potassium [periplasm] → H+ [cytosol] + Potassium [cytosol]
   Genes: WP_038235073.1 or WP_038239892.1 or (WP_038235071.1 and WP_038235073.1)

25. Potassium transport out via proton antiport (periplasm) (Kt3pp)
   Potassium [cytosol] + H+ [periplasm] → H+ [cytosol] + Potassium [periplasm]
   Genes: WP_038232880.1 or WP_038233750.1

26. Zinc (Zn+2) ABC transporter, efflux (periplasm) (ZN2abcpp), EC 3.6.3.5
   ATP [cytosol] + H2O [cytosol] + Zinc [cytosol] → ADP [cytosol] + H+ [cytosol] + Phosphate [cytosol] + Zinc [periplasm]
   Genes: WP_081889192.1

27. Zinc transport in via permease (no H+) (ZN2tpp)
   Zinc [periplasm] → Zinc [cytosol]
   Genes: WP_038237251.1